Organism: Actinidia chinensis
Source: MapMan bin assignment (PLAZA 5.0)

Genes assigned to this bin (2):
- Actinidia20848
- Actinidia35820

MapMan bin: Protein modification > glycosylation > O-linked glycosylation > serine/threonine O-linked glycosylation > N-acetylglucosamine transferase (SEC)
Identifier: 18.1.2.2.2
Parent bin: Protein modification > glycosylation > O-linked glycosylation > serine/threonine O-linked glycosylation
